One subsystem of AGORA2 Lachnospiraceae nov ERR2230083, a genome-scale metabolic model of Lachnospiraceae nov ERR2230083, version 2.01: 16 reactions and 18 genes.
Reactions are grouped by the subsystem they have in other AGORA2 strains.

1. aspartate kinase, irreversible
   L-aspartate + ATP -> 4-Phospho-L-aspartate + ADP  (cytoplasm)
   Genes: ERR2230083.contigs.RAST.CDS.2803

2. aspartate-semialdehyde dehydrogenase, EC 1.2.1.11
   L-Aspartate 4-semialdehyde + NADP+ + phosphate <-> 4-Phospho-L-aspartate + H+ + NADPH  (cytoplasm)
   Genes: ERR2230083.contigs.RAST.CDS.1060
   MetaNetX MNXR832

3. glycine-cleavage complex, EC 1.8.1.4
   Dihydrolipolprotein + NAD+ -> H+ + Lipoylprotein + NADH  (cytoplasm)
   Genes: ERR2230083.contigs.RAST.CDS.3477 and unknown genes
   MetaNetX MNXR2572

4. glycine-cleavage complex, EC 1.4.4.2
   Glycine + H+ + Lipoylprotein -> S-Aminomethyldihydrolipoylprotein + CO2  (cytoplasm)
   Genes: ERR2230083.contigs.RAST.CDS.3477
   MetaNetX MNXR55549

5. homoserine dehydrogenase (NADH), EC 1.1.1.3
   L-homoserine + NAD+ <-> L-Aspartate 4-semialdehyde + H+ + NADH  (cytoplasm)
   Genes: ERR2230083.contigs.RAST.CDS.872 or ERR2230083.contigs.RAST.CDS.2153
   MetaNetX MNXR3044

6. homoserine dehydrogenase (NADPH), EC 1.1.1.3
   L-homoserine + NADP+ <-> L-Aspartate 4-semialdehyde + H+ + NADPH  (cytoplasm)
   Genes: ERR2230083.contigs.RAST.CDS.2153 or ERR2230083.contigs.RAST.CDS.872
   MetaNetX MNXR3045

7. homoserine kinase, EC 2.7.1.39
   ATP + L-homoserine -> ADP + H+ + O-phosphonato-L-homoserine(2-)  (cytoplasm)
   Genes: ERR2230083.contigs.RAST.CDS.871
   Rhea 13988; KEGG R01771; MetaNetX MNXR100737

8. Threonine Synthase, EC 4.2.3.1
   H2O + O-phosphonato-L-homoserine(2-) -> phosphate + L-threonine  (cytoplasm)
   Genes: ERR2230083.contigs.RAST.CDS.2006
   KEGG R01466; MetaNetX MNXR104846

9. Threonine aldolase
   L-threonine -> Acetaldehyde + Glycine  (cytoplasm)
   Genes: ERR2230083.contigs.RAST.CDS.619

10. L-Threonine Deaminase, EC 4.3.1.19
   L-threonine -> 2-Oxobutanoate + Ammonium  (cytoplasm)
   Genes: ERR2230083.contigs.RAST.CDS.2151
   KEGG R00996; MetaNetX MNXR104714

11. 3-Phospho-D-glycerateNAD+ 2-oxidoreductase, EC 1.1.1.95
   3-Phospho-D-glycerate + NAD+ <-> 3-phosphonatooxypyruvate(3-) + H+ + NADH  (cytoplasm)
   Genes: ERR2230083.contigs.RAST.CDS.1795 or ERR2230083.contigs.RAST.CDS.196 or ERR2230083.contigs.RAST.CDS.1783 or ERR2230083.contigs.RAST.CDS.560
   MetaNetX MNXR4184

12. Phosphoserine Transaminase, EC 2.6.1.52
   3-phosphonatooxypyruvate(3-) + L-glutamate -> 2-Oxoglutarate + O-Phospho-L-serine  (cytoplasm)
   Genes: ERR2230083.contigs.RAST.CDS.1794
   Rhea 14332; KEGG R04173; MetaNetX MNXR103225

13. Phosphoserine Phosphatase (L-Serine), EC 3.1.3.3
   H2O + O-Phospho-L-serine -> phosphate + L-serine  (cytoplasm)
   Genes: ERR2230083.contigs.RAST.CDS.3353 or ERR2230083.contigs.RAST.CDS.871
   Rhea 21211; KEGG R00582; MetaNetX MNXR103260

14. glycine hydroxymethyltransferase
   L-serine + 5,6,7,8-Tetrahydrofolate -> Glycine + H2O + 5,10-Methylenetetrahydrofolate  (cytoplasm)
   Genes: ERR2230083.contigs.RAST.CDS.3309

15. serine-pyruvate aminotransferase, EC 2.6.1.51
   Pyruvate + L-serine <-> L-alanine + 3-hydroxypyruvate  (cytoplasm)
   Genes: ERR2230083.contigs.RAST.CDS.1397 and unknown gene
   KEGG R00585; MetaNetX MNXR104504

16. d_Serine deaminase, EC 4.3.1.18
   D-serine -> Ammonium + Pyruvate  (cytoplasm)
   Genes: ERR2230083.contigs.RAST.CDS.272
   MetaNetX MNXR84189

Genes: ERR2230083.contigs.RAST.CDS.1060, ERR2230083.contigs.RAST.CDS.2803, ERR2230083.contigs.RAST.CDS.3477, ERR2230083.contigs.RAST.CDS.3309, ERR2230083.contigs.RAST.CDS.872, ERR2230083.contigs.RAST.CDS.2153, ERR2230083.contigs.RAST.CDS.871, ERR2230083.contigs.RAST.CDS.1795, ERR2230083.contigs.RAST.CDS.196, ERR2230083.contigs.RAST.CDS.1783, ERR2230083.contigs.RAST.CDS.560, ERR2230083.contigs.RAST.CDS.1794, ERR2230083.contigs.RAST.CDS.3353, ERR2230083.contigs.RAST.CDS.272, ERR2230083.contigs.RAST.CDS.1397, ERR2230083.contigs.RAST.CDS.619, ERR2230083.contigs.RAST.CDS.2151, ERR2230083.contigs.RAST.CDS.2006

Subsystem: Glycine, serine, alanine, and threonine metabolism